Gluconeogenesis in Aeropyrum pernix K1

Class: Carbohydrate biosynthesis. Proteins placed by automatic annotation (unreviewed entries).

Member: fructose-bisphosphatase (EC 3.1.3.11); fructose-bisphosphate aldolase (EC 4.1.2.13). Genes: fbpA (APE_1109.1, Q9YD03)
  beta-D-fructose 1,6-bisphosphate + H2O = beta-D-fructose 6-phosphate + phosphate [RHEA:11064]
  beta-D-fructose 1,6-bisphosphate = D-glyceraldehyde 3-phosphate + dihydroxyacetone phosphate [RHEA:14729]
Member: pyruvate, water dikinase (EC 2.7.9.2). Genes: APE_1588a (Q05DZ8)
  pyruvate + ATP + H2O = phosphoenolpyruvate + AMP + phosphate + 2 H(+) [RHEA:11364]
